Organism: Solanum lycopersicum
Source: MapMan bin assignment (MapMan store resource 539)

Genes assigned to this bin (1):
- LOC101245846 (uncharacterized LOC101245846)

MapMan bin: Chromatin organisation > post-translational histone modification > histone acetylation > HD1-type histone deacetylase family > class-I histone deacetylase activities > SNL-HDA19 histone deacetylase complex > associated component HDC1
Identifier: 12.3.2.3.1.2.5
Parent bin: Chromatin organisation > post-translational histone modification > histone acetylation > HD1-type histone deacetylase family > class-I histone deacetylase activities > SNL-HDA19 histone deacetylase complex
